Pyruvate metabolism - Streptomyces albidoflavus
KEGG pathway salb00620
Organism: Streptomyces albidoflavus (Prokaryotes > Bacteria > Actinomycetota > Streptomyces)
The steps and any description are KEGG's general ones. This genome's genes are matched to them by orthology.
Class: Metabolism > Carbohydrate metabolism

## Pyruvate oxidation, pyruvate => acetyl-CoA (module M00307, complete in this genome)
1. Pyruvate + Thiamin diphosphate => 2-(alpha-Hydroxyethyl)thiamine diphosphate. Pyruvate + Thiamin diphosphate <=> 2-(alpha-Hydroxyethyl)thiamine diphosphate + CO2 (R00014, EC 1.2.4.1). Catalysed by pyruvate dehydrogenase E1 component: XNR_0839, XNR_4526, XNR_4699.
2. 2-(alpha-Hydroxyethyl)thiamine diphosphate + Enzyme N6-(lipoyl)lysine <=> [Dihydrolipoyllysine-residue acetyltransferase] S-acetyldihydrolipoyllysine + Thiamin diphosphate (R03270, EC 1.2.4.1). Catalysed by pyruvate dehydrogenase E1 component: XNR_0839, XNR_4526, XNR_4699.
3. [Dihydrolipoyllysine-residue acetyltransferase] S-acetyldihydrolipoyllysine <=> Acetyl-CoA + Enzyme N6-(dihydrolipoyl)lysine. Acetyl-CoA + Enzyme N6-(dihydrolipoyl)lysine <=> CoA + [Dihydrolipoyllysine-residue acetyltransferase] S-acetyldihydrolipoyllysine (R02569, EC 2.3.1.12). Catalysed by pyruvate dehydrogenase E2 component (dihydrolipoyllysine-residue acetyltransferase): XNR_4701.
  Alternative to steps 1-3: Pyruvate => Acetyl-CoA. Pyruvate + CoA + NAD+ <=> Acetyl-CoA + CO2 + NADH + H+ (R00209, EC 1.2.1.104). Catalysed by pyruvate dehydrogenase E1 component: XNR_0839, XNR_4526, XNR_4699; dihydrolipoyl dehydrogenase: XNR_0677, XNR_4702; pyruvate dehydrogenase E2 component (dihydrolipoyllysine-residue acetyltransferase): XNR_4701. Alternatively: 2 Reduced ferredoxin + Acetyl-CoA + CO2 + 2 H+ <=> 2 Oxidized ferredoxin + Pyruvate + CoA (R01196, EC 1.2.7.11). Catalysed by 2-oxoglutarate/2-oxoacid ferredoxin oxidoreductase subunit alpha: XNR_3673; 2-oxoglutarate/2-oxoacid ferredoxin oxidoreductase subunit beta: XNR_3672.
4. Enzyme N6-(dihydrolipoyl)lysine <=> Enzyme N6-(lipoyl)lysine. Enzyme N6-(dihydrolipoyl)lysine + NAD+ <=> Enzyme N6-(lipoyl)lysine + NADH + H+ (R07618, EC 1.8.1.4). Catalysed by dihydrolipoyl dehydrogenase: XNR_0677, XNR_4702.

## Phosphate acetyltransferase-acetate kinase pathway, acetyl-CoA => acetate (module M00579, complete in this genome)
1. Acetyl-CoA <=> Acetyl phosphate. Acetyl-CoA + Orthophosphate <=> CoA + Acetyl phosphate (R00230, EC 2.3.1.8). Catalysed by phosphate acetyltransferase: XNR_1408.
2. Acetyl phosphate <=> Acetate. ATP + Acetate <=> ADP + Acetyl phosphate (R00315, EC 2.7.2.1). Catalysed by acetate kinase: XNR_1409.

## CAM (Crassulacean acid metabolism), dark (module M00168, complete in this genome)
1. Phosphoenolpyruvate + CO2 => Oxaloacetate. Orthophosphate + Oxaloacetate <=> H2O + Phosphoenolpyruvate + CO2 (R00345, EC 4.1.1.31). Catalysed by phosphoenolpyruvate carboxylase: XNR_2069.
2. Oxaloacetate <=> (S)-Malate. (S)-Malate + NAD+ <=> Oxaloacetate + NADH + H+ (R00342, EC 1.1.1.37). Catalysed by malate dehydrogenase: XNR_3877.

## Further reactions
  Pyruvate <=> Phosphoenolpyruvate. ATP + Pyruvate + Orthophosphate <=> AMP + Phosphoenolpyruvate + Diphosphate (R00206, EC 2.7.9.1). Catalysed by pyruvate, orthophosphate dikinase: XNR_4449.
  Phosphoenolpyruvate => Pyruvate. ATP + Pyruvate <=> ADP + Phosphoenolpyruvate (R00200, EC 2.7.1.40). Catalysed by pyruvate kinase: XNR_1410, XNR_4867.
  Acetyl phosphate => Acetate. Acetyl phosphate + H2O <=> Acetate + Orthophosphate (R00317, EC 3.6.1.7). Catalysed by acylphosphatase: XNR_1231.
  Acetate <=> Acetyl adenylate. ATP + Acetate <=> Diphosphate + Acetyl adenylate (R00316, EC 6.2.1.1). Catalysed by acetyl-CoA synthetase: XNR_0644, XNR_2720.
  Acetyl adenylate <=> Acetyl-CoA. Acetyl adenylate + CoA <=> AMP + Acetyl-CoA (R00236, EC 6.2.1.1). Catalysed by acetyl-CoA synthetase: XNR_0644, XNR_2720.
  Acetyl-CoA => Acetoacetyl-CoA. 2 Acetyl-CoA <=> CoA + Acetoacetyl-CoA (R00238, EC 2.3.1.9). Catalysed by acetyl-CoA C-acetyltransferase: XNR_1987, XNR_0217, XNR_1438, XNR_0301, XNR_3582.
  Acetyl-CoA => (S)-Malate. (S)-Malate + CoA <=> Acetyl-CoA + H2O + Glyoxylate (R00472, EC 2.3.3.9). Catalysed by malate synthase: XNR_0145, XNR_0572, XNR_3160.
  (S)-Malate <=> Pyruvate. (S)-Malate + NAD+ <=> Pyruvate + CO2 + NADH + H+ (R00214, EC 1.1.1.38). Catalysed by malate dehydrogenase (oxaloacetate-decarboxylating): XNR_1845, XNR_1538.
  Pyruvate => Acetate. Pyruvate + Ubiquinone + H2O <=> Acetate + Ubiquinol + CO2 (R03145, EC 1.2.5.1). Catalysed by pyruvate dehydrogenase (quinone): XNR_0668.
  Acetyl-CoA => Malonyl-CoA. ATP + Acetyl-CoA + HCO3- <=> ADP + Orthophosphate + Malonyl-CoA (R00742, EC 6.4.1.2). Catalysed by acetyl-CoA/propionyl-CoA/long-chain acyl-CoA carboxylase, biotin carboxylase, biotin carboxyl carrier protein: XNR_4019.
  Acetyl-CoA => alpha-Isopropylmalate. alpha-Isopropylmalate + CoA <=> Acetyl-CoA + 3-Methyl-2-oxobutanoic acid + H2O (R01213, EC 2.3.3.13). Catalysed by 2-isopropylmalate synthase: XNR_1299, XNR_4410.
  (R)-Lactate => Pyruvate. (R)-Lactate + Acceptor <=> Pyruvate + Reduced acceptor (R00297, EC 1.1.99.6). Catalysed by D-lactate dehydrogenase: XNR_0173.
  (R)-Lactate <=> Pyruvate. (R)-Lactate + NAD+ <=> Pyruvate + NADH + H+ (R00704, EC 1.1.1.28). Catalysed by D-lactate dehydrogenase: XNR_4761.
  Phosphoenolpyruvate => Pyruvate. Nucleoside triphosphate + Pyruvate <=> NDP + Phosphoenolpyruvate (R02320, EC 2.7.1.40). Catalysed by pyruvate kinase: XNR_1410, XNR_4867.
  Oxaloacetate <=> Phosphoenolpyruvate. GTP + Oxaloacetate <=> GDP + Phosphoenolpyruvate + CO2 (R00431, EC 4.1.1.32). Catalysed by phosphoenolpyruvate carboxykinase (GTP): XNR_4062.
  Oxaloacetate <=> Phosphoenolpyruvate. ITP + Oxaloacetate <=> IDP + Phosphoenolpyruvate + CO2 (R00726, EC 4.1.1.32). Catalysed by phosphoenolpyruvate carboxykinase (GTP): XNR_4062.
  (S)-Malate <=> Fumarate. (S)-Malate <=> Fumarate + H2O (R01082, EC 4.2.1.2). Catalysed by fumarate hydratase, class I: XNR_4134; fumarate hydratase, class II: XNR_4132.
  Ethanol <=> Acetaldehyde. Ethanol + NADP+ <=> Acetaldehyde + NADPH + H+ (R00746, EC 1.1.1.2). Catalysed by alcohol dehydrogenase (NADP+): XNR_4034.
  Acetaldehyde <=> Acetate. Acetaldehyde + NAD+ + H2O <=> Acetate + NADH + H+ (R00710, EC 1.2.1.3). Catalysed by aldehyde dehydrogenase (NAD+): XNR_4007, XNR_3418.
  Ethanol <=> Acetaldehyde. Ethanol + NAD+ <=> Acetaldehyde + NADH + H+ (R00754, EC 1.1.1.1). Catalysed by S-(hydroxymethyl)glutathione dehydrogenase / alcohol dehydrogenase: XNR_5118; alcohol dehydrogenase, propanol-preferring: XNR_3104, XNR_5704, XNR_5598.
  (R)-S-Lactoylglutathione => (R)-Lactate. (R)-S-Lactoylglutathione + H2O <=> Glutathione + (R)-Lactate (R01736, EC 3.1.2.6). Catalysed by hydroxyacylglutathione hydrolase: XNR_5344, XNR_5615.

## Modules complete in this genome
  Phosphate acetyltransferase-acetate kinase pathway, acetyl-CoA => acetate (M00579)
  CAM (Crassulacean acid metabolism), dark (M00168)
  Pyruvate oxidation, pyruvate => acetyl-CoA (M00307)
